Organism: Coemansia reversa NRRL 1564. Proteins placed by automatic annotation (unreviewed entries).

Sub-pathway: D-glyceraldehyde 3-phosphate and acetaldehyde from 2-deoxy-alpha-D-ribose 1-phosphate
Step 2 of 2: deoxyribose-phosphate aldolase (EC 4.1.2.4). Genes: COEREDRAFT_91655 (A0A2G5BG42)
  2-deoxy-D-ribose 5-phosphate = D-glyceraldehyde 3-phosphate + acetaldehyde [RHEA:12821]

Pathway: 2-deoxy-D-ribose 1-phosphate degradation (carbohydrate degradation) in Coemansia reversa NRRL 1564.
